D3ZGC8
Organism: Rattus norvegicus (translated from human by orthology)
Evidence: text mining, prediction, high-throughput screens or automatic expansion of pathway diagrams; not curated as such by hand
Identifier: D3ZGC8

Text-mined or predicted regulation:
1. Transcription factors without a cited paper, each regulates transcription of D3ZGC8: A0A8I5ZMQ8, Egr1, Ets1, Gata2, Tfap2c [PAZAR, DoRothEA confidence D]